A KEGG organism pathway
Organism: Corynebacterium felinum (Prokaryotes > Bacteria > Actinomycetota > Corynebacterium)
Derived from the reference map by orthology, which does not show that the pathway is active here.

Reactions:
* L-Selenocysteine => L-Alanine + Hydrogen selenide. L-Selenocysteine + Reduced acceptor <=> Hydrogen selenide + L-Alanine + Acceptor (R03599, EC 4.4.1.16). Catalysed by cysteine desulfurase / selenocysteine lyase: csd (CFELI_07235).
* Selenate => Adenylyl selenate. ATP + Selenate <=> Diphosphate + Adenylyl selenate (R04929, EC 2.7.7.4). Catalysed by sulfate adenylyltransferase subunit 1: cysN (CFELI_12780); sulfate adenylyltransferase subunit 2: cysD (CFELI_12785).
* L-Selenocysteine => L-Selenocystathionine. O-Phosphorylhomoserine + L-Selenocysteine <=> L-Selenocystathionine + Orthophosphate (R04944, EC 2.5.1.48). Catalysed by cystathionine gamma-synthase: metB (CFELI_11055).
* L-Selenocystathionine => Selenohomocysteine. L-Selenocystathionine + H2O <=> Selenohomocysteine + Ammonia + Pyruvate (R04941, EC 4.4.1.13). Catalysed by cysteine-S-conjugate beta-lyase: patB (CFELI_10400).
* Selenohomocysteine => L-Selenomethionine. Selenohomocysteine + 5-Methyltetrahydropteroyltri-L-glutamate <=> L-Selenomethionine + Tetrahydropteroyltri-L-glutamate (R09365, EC 2.1.1.13, 2.1.1.14). Catalysed by 5-methyltetrahydrofolate--homocysteine methyltransferase: metH (CFELI_07020); 5-methyltetrahydropteroyltriglutamate--homocysteine methyltransferase: metE (CFELI_09815).
* L-Selenomethionine => Selenomethionyl-tRNA(Met). ATP + L-Selenomethionine + tRNA(Met) <=> AMP + Diphosphate + Selenomethionyl-tRNA(Met) (R04773, EC 6.1.1.10). Catalysed by methionyl-tRNA synthetase: metG (CFELI_04025).
* L-Selenocysteine => L-Selenocystathionine. O-Succinyl-L-homoserine + L-Selenocysteine <=> L-Selenocystathionine + Succinate (R04946, EC 2.5.1.48). Catalysed by cystathionine gamma-synthase: metB.
* Selenite => Hydrogen selenide. Hydrogen selenide + 3 NADP+ + 3 H2O <=> Selenite + 3 NADPH + 5 H+ (R03596, EC 1.8.1.9). Catalysed by thioredoxin reductase (NADPH): trxB (CFELI_14365).
* Methylselenic acid => Methaneselenol. 2 NADPH + 2 H+ + Methylselenic acid <=> 2 NADP+ + 2 H2O + Methaneselenol (R09372, EC 1.8.1.9). Catalysed by thioredoxin reductase (NADPH): trxB.

This pathway is Selenocompound metabolism - Corynebacterium felinum.
KEGG pathway cfeu00450
Class: Metabolism > Metabolism of other amino acids
